pyrimidine ribonucleosides salvage I

Organism: Oryza glaberrima
Source: OglaberrimaCyc enzyme list, placed on PMN pathways by enzyme name (computationally predicted pathway/genome database)

Steps:
1. H+ + H2O + cytidine => uridine + ammonium (EC 3.5.4.5; CYTIDEAM2-RXN)
   enzyme: cytidine deaminase, encoded by ORGLA06G0173200, ORGLA01G0237200
2. uridine + ATP => H+ + UMP + ADP (EC 2.7.1.48; URIDINEKIN-RXN)
   enzyme: uridine kinase, encoded by ORGLA04G0046100, ORGLA11G0080600, ORGLA09G0121100, ORGLA02G0107200, ORGLA08G0231300
3. cytidine + ATP => CMP + ADP + H+ (EC 2.7.1.48, 2.7.1.213; CYTIKIN-RXN)
   no enzyme is linked to this step in the database

Genes (7): ORGLA06G0173200, ORGLA01G0237200, ORGLA04G0046100, ORGLA11G0080600, ORGLA09G0121100, ORGLA02G0107200, ORGLA08G0231300

Identifier: PWY-7193
Pathway class: Pyrimidine Nucleotide Salvage
Part of: superpathway of pyrimidine ribonucleosides salvage
Linked pathways: CMP -> CMP phosphorylation; UMP -> UTP and CTP de novo biosynthesis
Evidence in the reference record: experimental

Summary (from the reference record of this pathway):
General Background The essential ribonucleoside triphosphates (UTP and CTP) can be synthesized either de novo (see superpathway of pyrimidine ribonucleotides de novo biosynthesis) or by utilizing free pyrimidine bases (uracil and cytosine) or their nucleosides (uridine and cytidine) by importing them from the environment. Both free bases and nucleosides can be imported into the cell by specialized transporters [PMID 8982282, 22616996, 22857534]. On the other hand, nucleotides (which are phosphorylated) can not be imported due to their negative charge, and thus can not be salvaged from the environment. Salvage is very important for many types of organisms and cells. Studies with the plant Arabidopsis thaliana showed that uracil salvage is necessary for early development [PMID 19563437] and that uridine salvage plays a crucial role in photoassimilate allocation and partioning [PMID 21828290]. The inability to salvage uracil caused a light-dependent dramatic pale-green to albino phenotype, dwarfism and the inability to produce viable progeny in loss-of-function mutants [PMID 19563437]. In mammals it is generally accepted that only the liver and kidney maintain de novo pyrimidine and purine synthesis, and supply other tissues and organs, including the brain, with pyrimidine nucleosides (mainly uridine) and purine nucleosides and bases for nucleotide synthesis [PMID 11782482, 15772079, 16769123]. Any of the pyrimidine bases and pyrimidine nucleosides can in theory serve as a total source of pyrimidine for ribonucleoside triphosphates biosynthesis (and subsequently for deoxyribonucleoside triphosphates synthesis). It is well documented that yeast prefer to salvage nucleobases, while animals prefer the salvage of nucleosides. About This Pathway The key enzyme in this salvage pathway is uridine-cytidine kinase (also known as uridine kinase, EC 2.7.1.48). This enzyme catalyzes the phosphorylation of the nucleosides uridine and cytidine to their monophosphate forms. The enzyme is found in archaea, bacteria, fungi, plants and animals, although some differences exists among the enzymes. For example, the enzyme from Escherichia coli prefers GTP as the phosphate donor [PMID 211379], while the mammalian enzyme prefers ATP. The enzymes from Arabidopsis thaliana are dual-domain proteins, with the second domain resembling EC 2.4.2.9, uracil phosphoribosyltransferase, although they were shown to lack such activity [PMID 19563437]. Another enzyme that participates in the salvage of nucleosides is cytidine deaminase (EC 3.5.4.5). It has been shown in Escherichia coli that exogenously supplied cytidine is not directly converted to CMP. Instead, a very active cytidine deaminase converts it rapidly to uridine, which is phosphorylated to UMP, and eventually converted to UTP and CTP. However, exogenously supplied cytidine will be phosphorylated to CMP if cytidine deaminase is blocked by mutation. This pathway was shown to be the exclusive pyrimidine ribonucleoside salvage pathway operating in potato tubers [PMID 12244448].
